Menaquinone biosynthesis in Draconibacterium orientale FH5T

Genome GCF_000626635.1 (Bacteroidota); 9 of 12 orthologous groups present.

- MenF, Isochorismate synthase (COG1169; EC 5.4.4.2): FH5T_RS13815 (WP_038559891.1, 374 aa)
  chorismate = isochorismate
- MenD, 2-succinyl-5-enolpyruvyl-6-hydroxy-3-cyclohexene-1-carboxylate synthase (COG1165; EC 2.2.1.9): FH5T_RS13810 (WP_038559888.1, 562 aa), FH5T_RS19705 (WP_038562808.1, 579 aa)
  isochorismate + 2-oxoglutarate + H(+) = 5-enolpyruvoyl-6-hydroxy-2-succinyl-cyclohex-3-ene-1-carboxylate + CO2
- MenH, 2-succinyl-6-hydroxy-2,4-cyclohexadiene-1-carboxylate synthase (COG0596; EC 4.2.99.20): FH5T_RS02930 (WP_038555484.1, 259 aa), FH5T_RS13230 (WP_038559620.1, 332 aa), FH5T_RS20740 (WP_038563298.1, 267 aa)
  5-enolpyruvoyl-6-hydroxy-2-succinyl-cyclohex-3-ene-1-carboxylate = (1R,6R)-6-hydroxy-2-succinyl-cyclohexa-2,4-diene-1-carboxylate + pyruvate
- MenE/FadK, O-succinylbenzoic acid-CoA ligase (COG0318; EC 6.2.1.26): FH5T_RS06470 (WP_038556927.1, 550 aa), FH5T_RS13790 (WP_038559876.1, 351 aa)
  2-succinylbenzoate + ATP + CoA = 2-succinylbenzoyl-CoA + AMP + diphosphate
- MenB, 1,4-dihydroxy-2-naphthoyl-CoA synthase (COG0447; EC 4.1.3.36): FH5T_RS13805 (WP_038559885.1, 274 aa)
  2-succinylbenzoyl-CoA + H(+) = 1,4-dihydroxy-2-naphthoyl-CoA + H2O
- FadM, 1,4-dihydroxy-2-naphthoyl-CoA hydrolase (COG0824; EC 3.1.2.28): FH5T_RS02850 (WP_038555427.1, 140 aa), FH5T_RS03055 (WP_038555565.1, 141 aa), FH5T_RS10115 (WP_038558135.1, 144 aa)
  1,4-dihydroxy-2-naphthoyl-CoA + H2O = 1,4-dihydroxy-2-naphthoate + CoA + H(+)
- MenA, 1,4-dihydroxy-2-naphthoate polyprenyltransferase (COG1575; EC 2.5.1.74): FH5T_RS13800 (WP_038559882.1, 301 aa)
  an all-trans-polyprenyl diphosphate + 1,4-dihydroxy-2-naphthoate + H(+) = a 2-demethylmenaquinol + CO2 + diphosphate
- Add, 6-amino-6-deoxyfutalosine deaminase (COG1816; EC 3.5.4.40): FH5T_RS07630 (WP_038557405.1, 338 aa)
  6-amino-6-deoxyfutalosine + H2O + H(+) = futalosine + NH4(+)
- MtnN, Futalosine hydrolase (COG0775; EC 3.2.2.26): FH5T_RS01355 (WP_051567520.1, 228 aa), FH5T_RS20545 (WP_038563187.1, 256 aa)
  futalosine + H2O = dehypoxanthine futalosine + hypoxanthine
Not found in this genome: MenC (COG1441), MqnA (COG1427), MqnD (COG2107)
